Organism: Gordonia crocea. Proteins placed by automatic annotation (unreviewed entries).

Sub-pathway: IMP from hypoxanthine
Step 1 of 1: hypoxanthine phosphoribosyltransferase (EC 2.4.2.8). Genes: hpt (nbrc107697_31690, A0A7I9V232)
  GMP + diphosphate = guanine + 5-phospho-alpha-D-ribose 1-diphosphate [RHEA:25424]
  IMP + diphosphate = hypoxanthine + 5-phospho-alpha-D-ribose 1-diphosphate [RHEA:17973]

Pathway: IMP biosynthesis via salvage pathway (purine metabolism) in Gordonia crocea.
